AGORA2 Neisseria elongata subsp glycolytica ATCC 29315: genome-scale metabolic model of Neisseria elongata subsp glycolytica ATCC 29315 (version 2.01)
AGORA2 reconstructs the metabolism of human-associated microbes: drafts from KBase/ModelSEED refined with the DEMETER pipeline (Heinken et al. 2023, PMID 36658342).

The model has 1218 reactions, 1122 metabolites and 672 genes. Metabolites by compartment: cytoplasm 912, extracellular 105, periplasm 105.
Reactions are grouped by the subsystem they have in other AGORA2 strains.

Subsystems (reactions, genes):
- Transport, periplasmatic: 211, 0
- Glycerophospholipid metabolism: 132, 19
- Exchange/demand reaction: 121, 130
- Fatty acid synthesis: 103, 7
- Nucleotide interconversion: 53, 31
- Folate metabolism: 30, 22
- Lipopolysaccharide biosynthesis: 30, 21
- Valine, leucine, and isoleucine metabolism: 25, 14
- Glycolysis/gluconeogenesis: 25, 30
- Cell wall biosynthesis: 25, 24
- Arginine and proline metabolism: 20, 18
- Citric acid cycle: 19, 25
- Methionine and cysteine metabolism: 19, 24
- Peptide metabolism: 18, 4
- Ubiquinone and other terpenoid-quinone biosynthesis: 17, 13
- Terpenoid backbone biosynthesis: 17, 12
- Biotin metabolism: 16, 6
- Pyruvate metabolism: 16, 18
- NAD metabolism: 15, 15
- Vitamin B6 metabolism: 14, 13
- Glycine, serine, alanine, and threonine metabolism: 14, 18
- Pentose phosphate pathway: 14, 14
- Vitamin B12 metabolism: 13, 7
- Histidine metabolism: 13, 13
- CoA synthesis: 12, 11
- Thiamine metabolism: 12, 12
- Vitamin B2 metabolism: 12, 14
- Lysine metabolism: 11, 10
- Purine synthesis: 11, 12
- Phenylalanine metabolism: 11, 15
- Pyrimidine synthesis: 10, 16
- Respiration: 10, 8
- Propanoate metabolism: 9, 10
- Tryptophan metabolism: 9, 12
- Alanine and aspartate metabolism: 8, 11
- Heme synthesis: 8, 7
- Glyoxylate and dicarboxylate metabolism: 8, 9
- Urea cycle: 7, 7
- Pentose and glucuronate interconversions: 6, 6
- Drug metabolism: 6, 1
- Tyrosine metabolism: 5, 9
- Butanoate metabolism: 5, 5
- Sulfur metabolism: 5, 9
- Galactose metabolism: 5, 5
- Aminosugar metabolism: 5, 5
- Glutamate metabolism: 5, 5
- Beta-alanine metabolism: 4, 3
- Fatty acid oxidation: 4, 5
- Pyrimidine catabolism: 4, 4
- Cholesterol metabolism: 4, 6
- Fructose and mannose metabolism: 4, 4
- Tetrahydrobiopterin metabolism: 3, 2
- Inositol phosphate metabolism: 3, 3
- ROS detoxification: 3, 3
- Purine catabolism: 2, 4
- Nucleotide salvage pathway: 2, 2
- Glutathione metabolism: 2, 5
- Methane metabolism: 2, 1
- Nucleotide sugar metabolism: 2, 3
- tRNA Charging: 2, 2
- Miscellaneous: 2, 2
- Nitrogen metabolism: 2, 3
- Others: 2, 2
- Unassigned: 2, 2
- Aminobenzoate degradation: 1, 1
- Ascorbate and aldarate metabolism: 1, 1
- Biosynthesis of siderophore group nonribosomal peptides: 1, 1
- Oxidative phosphorylation: 1, 1
- Vitamin A metabolism: 1, 2
- Carbon fixation in photosynthetic organisms: 1, 1
- Selenoamino acid metabolism: 1, 1
- Bile acid synthesis: 1, 2
- Reactions with no subsystem: 1, 0

Biomass reaction biomass377: 0.0030965 10-Formyltetrahydrofolate + 0.0030965 2-Demethylmenaquinone 8 + 0.0030965 5-Methyltetrahydrofolate + 0.0030965 acyl carrier protein + 0.025011 Peptidoglycan polymer (n subunits) + 0.0030965 Adenosylcobalamin + 0.42793 L-alanine + 0.0030965 S-Adenosyl-L-methionine + 0.2467 L-arginine + 0.20083 L-asparagine + 0.20083 L-aspartate + 40.1102 ATP + 0.0030965 calcium(2+) + 0.0030965 Chloride + 0.010648 cardiolipin (tetraoctadecanoyl, n-C18:0) + 0.010648 cardiolipin (14-methyl-hexadecanoyl, anteiso-C17) + 0.010648 cardiolipin (15-methyl-hexadecanoyl, iso-C17) + 0.0030965 Coenzyme A + 0.0030965 Co2+ + 0.025011 core oligosaccharide lipid A + 0.084104 CTP + 0.0030965 Cu2+ + 0.076146 L-cysteine + 0.014843 dATP + 0.017197 dCTP + 0.017197 dGTP + DNA replication + 0.02504 dTDP-L-rhamnose + 0.014843 dTTP + 0.0030965 Flavin adenine dinucleotide oxidized + 0.0030965 Fe2+ + 0.0030965 Fe3+ + 0.21909 L-glutamine + 0.21909 L-glutamate + 0.50987 Glycine + 0.0030965 Reduced glutathione + 0.13541 GTP + 35.5403 Water + 0.079264 L-histidine + 0.2418 L-isoleucine + 0.0030965 potassium + 0.02504 KDO(2)-lipid IV(A) with laurate + 0.37539 L-leucine + 0.28544 L-lysine + 0.1278 L-methionine + 0.0030965 magnesium + 0.0030965 Mn2+ + 0.0030965 Menaquinone 8 + 0.0030965 Nicotinamide adenine dinucleotide + 0.0030965 Nicotinamide adenine dinucleotide phosphate + 0.010648 phosphatidylethanolamine (dioctadecanoyl, n-C18:0) + 0.010648 Phosphatidylethanolamine (14-methyl-hexadecanoyl, anteiso-C17) + 0.010648 Phosphatidylethanolamine (15-methyl-hexadecanoyl, iso-C17) + 0.010648 Phosphatidylglycerol (dioctadecanoyl, n-C18:0) + 0.010648 Phosphatidylglycerol (14-methyl-hexadecanoyl, anteiso-C17) + 0.010648 Phosphatidylglycerol (15-methyl-hexadecanoyl, iso-C17) + 0.15452 L-phenylalanine + 0.0030965 Protoheme + 0.18435 L-proline + Protein biosynthesis + 0.0030965 Putrescine + 0.0030965 Pyridoxal 5-phosphate + 0.0030965 Ubiquinone-8 + 0.0030965 Riboflavin + RNA transcription + 0.17946 L-serine + 0.0030965 Siroheme + 0.0030965 sulfate + 0.0030965 Spermidine + 0.0030965 5,6,7,8-Tetrahydrofolate + 0.0030965 Thiamine diphosphate + 0.21107 L-threonine + 0.047202 L-tryptophan + 0.12068 L-tyrosine + 0.025011 Undecaprenyl diphosphate + 0.090832 UTP + 0.35223 L-valine + 0.0030965 Zinc => 0.025011 Peptidoglycan polymer (n-1 subunits) + 40 ADP + 0.0030965 apoprotein + Produced biomass + 0.0030965 Cobinamide + 0.0030965 5,6-Dimethylbenzimidazole + 40 proton + 39.9969 hydrogenphosphate + 0.4846 Diphosphate